Organism: Glycine max
Source: MapMan bin assignment (PLAZA 5.0)

Genes assigned to this bin (6):
- LOC100794691 (mitochondrial-processing peptidase subunit alpha)
- LOC100787769 (mitochondrial-processing peptidase subunit alpha)
- LOC100799274 (mitochondrial-processing peptidase subunit alpha)
- LOC100780666 (mitochondrial-processing peptidase subunit alpha)
- LOC100810990 (mitochondrial-processing peptidase subunit alpha)
- LOC100810996 (mitochondrial-processing peptidase subunit alpha)

MapMan bin: Cellular respiration > oxidative phosphorylation > cytochrome c reductase complex > peptidase component MPP heterodimer > subunit alpha
Identifier: 2.4.3.3.1
Parent bin: Cellular respiration > oxidative phosphorylation > cytochrome c reductase complex > peptidase component MPP heterodimer
